Butanoate metabolism in Eubacterium aggregans

Class: Lipid metabolism. Proteins placed by automatic annotation (unreviewed entries).

Member. Genes: SAMN04515656_10531 (A0A1H3Z6V0), SAMN04515656_10849 (A0A1H4AF70)
  butanoate + acetyl-CoA = butanoyl-CoA + acetate [RHEA:30071]
Other members. Genes: SAMN04515656_10840 (A0A1H4AET2)
